MYB52 targets
Arabidopsis thaliana, PlantRegMap

Transcription factor gene: AT1G17950
Family: MYB
Product: myb domain protein 52
Method: promoter scan with the factor's binding motif, no further support

Genes with the motif in their promoter (181):
ENODL20, SERK1, EXPA24, AT2G40390, AT3G29431, AT5G37290, AT5G12070, AT5G61180, AT4G09784, PDF2.1, AT5G48990, RDUF2, NHX3, AT1G78930, PDV1, AT5G18200, AT1G30300, TPD1, GRF7, AT1G28090, iqd8, PUM7, AT3G10090, GR, AT1G60070,
AT5G27290, RGL1, AT5G23950, AT5G02440, CYP81D3, AT1G60360, AT5G53270, TIM9, AT1G04880, AT2G44970, AT5G66500, AT5G16140, CYP88A3, AT3G28450, AT3G01230, UGT84B1, AT3G05340, AT3G32905, AT3G44710, LOL1, AT3G56120, MIR165b, CYP709B2, AT1G52618, AT1G67890,
CRK26, AT5G27330, AT3G24760, AT5G24620, CRK31, AT1G48230, RRA3, AT2G16676, AT5G64380, AT4G03260, DUF8, AT5G37940, SSP4, AT3G23600, AT1G02330, AT5G42570, RAB28, AT3G46960, ET2, KCS18, AT3G43590, TDP1, AT5G15175, RHON1, MIR859,
AT4G36150, AT1G76954, TRM8, AT5G37280, AT5G02435, AT5G66607, AT5G65120, rpoA, AT1G61660, COX10, AT4G29980, AT3G28280, AT1G05170, AT4G36140, AT2G10340, AT3G13940, BGLU10, AT3G61678, TET17, AP19, AT3G51440, AT2G10921, RLP51, AT5G34870, SIP4,
EDA39, PMEPCRF, AT3G22540, PRA1.B1, AT3G44450, AT5G18940, AT2G47790, AT5G46874, CPK5, AT3G16310, SHOT1, AT3G14190, AT2G16595, CLV1, PP2-A15, AT1G04171, AT1G52615, AT3G10974, PHL1, AT1G80120, TPR15, AT4G34730, CSY3, AT2G11778, AT4G07868,
RRP45a, AT5G50060, AT5G65900, PHB3, AT5G66550, MLP329, ERL2, ARLA1D, WOX10, PAG1, MIR774a, PIRL4, CDC27a, MSI1, AT5G27300, AT5G66780, AT4G07670, AT4G15000, NFU5, AT1G32260, AT5G37351, VIK, AT3G06530, AT1G73350, AT5G53260,
AT1G30290, SPL12, AT2G32450, AT1G34350, FRB1, LTA3, AT4G39753, ADS1, AT4G01330, AT4G17765, PRA1.A1, AT2G44930, AT3G62260, AT1G05290, AT1G23780, NFU4, AAC1, AT3G02700, AT5G04690, ENODL14, PH1, AT5G12890, AT3G44210, AT3G02710, RKD1,
AT2G25312, DEG3, S6K2, AT5G11090, NUDX26, UBA1
